DUMP biosynthesis in Sander lucioperca

Class: Pyrimidine metabolism. Proteins placed by automatic annotation (unreviewed entries).

Sub-pathway: dUMP from dCTP (dUTP route)
Step 2 of 2: dUTP diphosphatase (EC 3.6.1.23). Genes: dut (A0A8D0AVD9)
  dUTP + H2O = dUMP + diphosphate + H(+) [RHEA:10248]
